Organism: Rattus norvegicus (translated from human by orthology)

Regulation collected from pathway and interaction resources:
Tek acts on [this gene product] [CellCall, CellPhoneDB, DIP, HINT, HPRD, IntAct, Lit-BM-17, PhosphoPoint, Wang; PMID 15893672, 16732286, 12427764, 20708158, 25237190, 9204896, 9723709]
Angpt1 inhibits [this gene product] [HPRD, Wang; PMID 9204896]
Foxo1 (Forkhead box protein O1) activates [this gene product] [SPIKE, Wang; PMID 16100571]
Signalling regulators without a cited paper, each inhibits [this gene product]: A6HND0, A6KHL3 [Wang]
Signalling regulators without a cited paper, each activates [this gene product]: Agtr1, Agtr1b, Ets1, F2r, Fgf2, Ptgs2 [Wang]
Foxo1 (Forkhead box protein O1) induces transcription of [this gene product] [ExTRI, GEREDB, NTNU.Curated, TFactS, TFe, TRRUST, DoRothEA confidence A; PMID 15132996, 16100571, 17030814, 17258205, 17960565, 18006475, 20213583]
A6HC66 induces transcription of [this gene product] [ARACNe-GTEx, ExTRI, GEREDB, KEGG, KEGG-MEDICUS, TFe, DoRothEA confidence A; PMID 12958144, 16338068, 19491109]
Ets1 induces transcription of [this gene product] [ARACNe-GTEx, DoRothEA-A, ExTRI, HTRI, HTRIdb, NTNU.Curated, RegNetwork, TRED, TRRUST, DoRothEA confidence A; PMID 15003510, 17287278, 18720385]
Foxc2 (Forkhead box protein C2) induces transcription of [this gene product] [GEREDB, TRRUST, DoRothEA confidence D; PMID 18621714, 20213583]
A6K6Z2 induces transcription of [this gene product] [ExTRI, TFactS; PMID 16100571]
Ets2 induces transcription of [this gene product] [RegNetwork, TRED, TRRUST, DoRothEA confidence A; PMID 15003510]
Gata2 (Endothelial transcription factor GATA-2) induces transcription of [this gene product] [ENCODE-proximal, ExTRI, NTNU.Curated, PAZAR, TRRUST, DoRothEA confidence A; PMID 22792348]
Lmo2 induces transcription of [this gene product] [ExTRI, SIGNOR, TRRUST; PMID 22792348]
Lyl1 (Protein lyl-1) induces transcription of [this gene product] [ExTRI, SIGNOR, TRRUST, DoRothEA confidence D; PMID 22792348]
Mecom induces transcription of [this gene product] [SIGNOR; PMID 15889140]
Tal1 induces transcription of [this gene product] [ARACNe-GTEx, ExTRI, SIGNOR, TRRUST, DoRothEA confidence D; PMID 22792348]
Vhl (von Hippel-Lindau disease tumor suppressor) represses transcription of [this gene product] [TRRUST; PMID 12434420]
Transcription factors without a cited paper, each induces transcription of [this gene product]: Fos, Jun [KEGG-MEDICUS]

Target: Angpt2
Identifier: O35462
Protein name: Angiopoietin-2